Steroid hormone biosynthesis - Sceloporus undulatus (fence lizard)
KEGG pathway sund00140
Organism: Sceloporus undulatus (fence lizard) (Eukaryotes > Animals > Reptiles > Squamata)
Genes are placed on KEGG's reference pathway by orthology. The organism may not use every step.
Class: Metabolism > Lipid metabolism

## C19-Steroid hormone biosynthesis (androgen backdoor pathway), pregnenolone => androsterone => dihydrotestosterone (module M00977, complete in this genome)
(1) Pregnenolone => 17alpha-Hydroxypregnenolone. Pregnenolone + [Reduced NADPH---hemoprotein reductase] + Oxygen <=> 17alpha-Hydroxypregnenolone + [Oxidized NADPH---hemoprotein reductase] + H2O (R03783, EC 1.14.14.19). Catalysed by steroid 17alpha-monooxygenase / 17alpha-hydroxyprogesterone deacetylase: 121925460.
(2) 17alpha-Hydroxypregnenolone <=> 17alpha-Hydroxyprogesterone. 17alpha-Hydroxypregnenolone + NAD+ <=> 17alpha-Hydroxyprogesterone + NADH + H+ (R03327, EC 1.1.1.145, 5.3.3.1). Catalysed by 3beta-hydroxy-Delta5-steroid dehydrogenase / steroid Delta-isomerase: 121922906.
(3) 17alpha-Hydroxyprogesterone => 5alpha-Pregnan-17alpha-ol-3,20-dione. 5alpha-Pregnan-17alpha-ol-3,20-dione + NADP+ <=> 17alpha-Hydroxyprogesterone + NADPH + H+ (R13215, EC 1.3.1.22). Catalysed by 3-oxo-5-alpha-steroid 4-dehydrogenase 1: SRD5A1 (121927543).
(4) 5alpha-Pregnan-17alpha-ol-3,20-dione => 5alpha-Pregnane-3alpha,17alpha-diol-20-one. 5alpha-Pregnan-17alpha-ol-3,20-dione + NADH + H+ <=> 5alpha-Pregnane-3alpha,17alpha-diol-20-one + NAD+ (R13216, EC 1.1.1.239). Catalysed by 17beta-estradiol 17-dehydrogenase / all-trans-retinol dehydrogenase (NAD+) / 3alpha(17beta)-hydroxysteroid dehydrogenase (NAD+): 121923187.
(5) 5alpha-Pregnane-3alpha,17alpha-diol-20-one => Androsterone. 5alpha-Pregnane-3alpha,17alpha-diol-20-one + [Reduced NADPH---hemoprotein reductase] + Oxygen <=> Androsterone + Acetate + [Oxidized NADPH---hemoprotein reductase] + H2O (R13218, EC 1.14.14.32). Catalysed by steroid 17alpha-monooxygenase / 17alpha-hydroxyprogesterone deacetylase: 121925460.
(6) Androsterone => Androstan-3alpha,17beta-diol. Androsterone + NADPH + H+ <=> Androstan-3alpha,17beta-diol + NADP+ (R13219, EC 1.1.1.64). Catalysed by testosterone 17beta-dehydrogenase (NADP+): HSD17B3 (121920200).
(7) Androstan-3alpha,17beta-diol <=> Dihydrotestosterone. Androstan-3alpha,17beta-diol + NAD+ <=> Dihydrotestosterone + NADH + H+ (R04330, EC 1.1.1.239, 1.1.1.-). Catalysed by 17beta-estradiol 17-dehydrogenase / all-trans-retinol dehydrogenase (NAD+) / 3alpha(17beta)-hydroxysteroid dehydrogenase (NAD+): 121923187; 11-cis-retinol dehydrogenase / 3alpha-hydroxysteroid dehydrogenase: RDH5 (121921108); retinol dehydrogenase / 3alpha-hydroxysteroid dehydrogenase: DHRS9 (121921704).

## Steroid hormone biosynthesis, cholesterol => pregnenolone => progesterone (module M00107, complete in this genome)
(1) Cholesterol => 20alpha-Hydroxycholesterol. Cholesterol + Oxygen + 2 H+ + 2 Reduced adrenal ferredoxin <=> 20alpha-Hydroxycholesterol + H2O + 2 Oxidized adrenal ferredoxin (R01454, EC 1.14.15.6). Catalysed by cholesterol monooxygenase (side-chain-cleaving): 121934581.
(2) 20alpha-Hydroxycholesterol => 20alpha,22beta-Dihydroxycholesterol. 20alpha-Hydroxycholesterol + Oxygen + 2 Reduced adrenal ferredoxin + 2 H+ <=> 20alpha,22beta-Dihydroxycholesterol + H2O + 2 Oxidized adrenal ferredoxin (R04854, EC 1.14.15.6). Catalysed by cholesterol monooxygenase (side-chain-cleaving): 121934581.
(3) From the substrate of step 1: Cholesterol => 22(R)-Hydroxycholesterol. Cholesterol + Oxygen + 2 Reduced adrenal ferredoxin + 2 H+ <=> 22(R)-Hydroxycholesterol + H2O + 2 Oxidized adrenal ferredoxin (R02723, EC 1.14.15.6). Catalysed by cholesterol monooxygenase (side-chain-cleaving): 121934581.
(4) 22(R)-Hydroxycholesterol => 20alpha,22beta-Dihydroxycholesterol. 22(R)-Hydroxycholesterol + Oxygen + 2 Reduced adrenal ferredoxin + 2 H+ <=> 20alpha,22beta-Dihydroxycholesterol + H2O + 2 Oxidized adrenal ferredoxin (R04855, EC 1.14.15.6). Catalysed by cholesterol monooxygenase (side-chain-cleaving): 121934581.
(5) 20alpha,22beta-Dihydroxycholesterol => Pregnenolone. 20alpha,22beta-Dihydroxycholesterol + Oxygen + 2 Reduced adrenal ferredoxin + 2 H+ <=> 4-Methylpentanal + Pregnenolone + 2 H2O + 2 Oxidized adrenal ferredoxin (R03933, EC 1.14.15.6). Catalysed by cholesterol monooxygenase (side-chain-cleaving): 121934581.
(6) Pregnenolone <=> Progesterone. Pregnenolone + NAD+ <=> Progesterone + NADH + H+ (R02216, EC 1.1.1.145, 5.3.3.1). Catalysed by 3beta-hydroxy-Delta5-steroid dehydrogenase / steroid Delta-isomerase: 121922906.

## C19/C18-Steroid hormone biosynthesis, pregnenolone => androstenedione => estrone (module M00110, complete in this genome)
(1) Pregnenolone => 17alpha-Hydroxypregnenolone. Reaction R03783 (121925460), as in step 1 of module M00977.
(2) 17alpha-Hydroxypregnenolone => Dehydroepiandrosterone. 17alpha-Hydroxypregnenolone + [Reduced NADPH---hemoprotein reductase] + Oxygen <=> Dehydroepiandrosterone + Acetate + [Oxidized NADPH---hemoprotein reductase] + H2O (R08517, EC 1.14.14.32). Catalysed by steroid 17alpha-monooxygenase / 17alpha-hydroxyprogesterone deacetylase: 121925460.
(3) Dehydroepiandrosterone => Androstenedione. Dehydroepiandrosterone + NAD+ <=> Androstenedione + NADH + H+ (R01837, EC 1.1.1.145, 5.3.3.1). Catalysed by 3beta-hydroxy-Delta5-steroid dehydrogenase / steroid Delta-isomerase: 121922906.
(4) Androstenedione => 19-Hydroxyandrost-4-ene-3,17-dione. Androstenedione + [Reduced NADPH---hemoprotein reductase] + Oxygen <=> 19-Hydroxyandrost-4-ene-3,17-dione + [Oxidized NADPH---hemoprotein reductase] + H2O (R01840, EC 1.14.14.14). Catalysed by aromatase: 121934532.
(5) 19-Hydroxyandrost-4-ene-3,17-dione => 19-Oxoandrost-4-ene-3,17-dione. 19-Hydroxyandrost-4-ene-3,17-dione + [Reduced NADPH---hemoprotein reductase] + Oxygen <=> 19-Oxoandrost-4-ene-3,17-dione + [Oxidized NADPH---hemoprotein reductase] + 2 H2O (R04759, EC 1.14.14.14). Catalysed by aromatase: 121934532.
(6) 19-Oxoandrost-4-ene-3,17-dione => Estrone. 19-Oxoandrost-4-ene-3,17-dione + Oxygen + [Reduced NADPH---hemoprotein reductase] <=> Estrone + Formate + [Oxidized NADPH---hemoprotein reductase] + H2O (R02351, EC 1.14.14.14). Catalysed by aromatase: 121934532.

## C19-Steroid hormone biosynthesis, pregnenolone => testosterone => dihydrotestosterone (module M00976, complete in this genome)
(1) Pregnenolone => 17alpha-Hydroxypregnenolone. Reaction R03783 (121925460), as in step 1 of module M00977.
(2) 17alpha-Hydroxypregnenolone => Dehydroepiandrosterone. Reaction R08517 (121925460), as in step 2 of module M00110.
(3) Dehydroepiandrosterone => Androstenedione. Reaction R01837 (121922906), as in step 3 of module M00110.
(4) Androstenedione <=> Testosterone. Testosterone + NAD+ <=> Androstenedione + NADH + H+ (R01836, EC 1.1.1.239). Catalysed by 17beta-estradiol 17-dehydrogenase / 3alpha(17beta)-hydroxysteroid dehydrogenase (NAD+): HSD17B2 (121914651); 17beta-estradiol 17-dehydrogenase / all-trans-retinol dehydrogenase (NAD+) / 3alpha(17beta)-hydroxysteroid dehydrogenase (NAD+): 121923187; 17beta-estradiol 17-dehydrogenase / 3alpha(17beta)-hydroxysteroid dehydrogenase (NAD+) / 3-oxoacyl-[acyl-carrier protein] reductase alpha subunit: HSD17B8 (121922616). Alternatively: Testosterone + NADP+ <=> Androstenedione + NADPH + H+ (R01838, EC 1.1.1.64). Catalysed by testosterone 17beta-dehydrogenase (NADP+): HSD17B3.
(5) Testosterone => Dihydrotestosterone. Dihydrotestosterone + NADP+ <=> Testosterone + NADPH + H+ (R02497, EC 1.3.1.22). Catalysed by 3-oxo-5-alpha-steroid 4-dehydrogenase 1: SRD5A1; 3-oxo-5-alpha-steroid 4-dehydrogenase 2: SRD5A2 (121922694); 3-oxo-5-alpha-steroid 4-dehydrogenase 3 / polyprenol reductase: SRD5A3 (121932100).

## C21-Steroid hormone biosynthesis, progesterone => cortisol/cortisone (module M00109, complete in this genome)
(1) Progesterone => 17alpha-Hydroxyprogesterone. Progesterone + [Reduced NADPH---hemoprotein reductase] + Oxygen <=> 17alpha-Hydroxyprogesterone + [Oxidized NADPH---hemoprotein reductase] + H2O (R02211, EC 1.14.14.19). Catalysed by steroid 17alpha-monooxygenase / 17alpha-hydroxyprogesterone deacetylase: 121925460.
(2) 17alpha-Hydroxyprogesterone => 11-Deoxycortisol. 17alpha-Hydroxyprogesterone + [Reduced NADPH---hemoprotein reductase] + Oxygen <=> 11-Deoxycortisol + [Oxidized NADPH---hemoprotein reductase] + H2O (R03326, EC 1.14.14.16). Catalysed by steroid 21-monooxygenase: 121921953.
(3) 11-Deoxycortisol => Cortisol. 11-Deoxycortisol + 2 Reduced ferredoxin + Oxygen + 2 H+ <=> Cortisol + 2 Oxidized ferredoxin + H2O (R02843, EC 1.14.15.4). Catalysed by steroid 11beta-monooxygenase: 121929727.
(4) Cortisol => Cortisone. Cortisol + NAD+ <=> Cortisone + NADH + H+ (R02834, EC 1.1.1.-). Catalysed by corticosteroid 11-beta-dehydrogenase isozyme 2: HSD11B2 (121914368). Alternatively: Cortisol + NADP+ <=> Cortisone + NADPH + H+ (R02836, EC 1.1.1.146). Catalysed by corticosteroid 11-beta-dehydrogenase isozyme 1: 121916428, HSD11B1 (121929832), HSD11B1L (121936828).

## C21-Steroid hormone biosynthesis, progesterone => corticosterone/aldosterone (module M00108, partly present)
(1) Progesterone => 11-Deoxycorticosterone. Progesterone + [Reduced NADPH---hemoprotein reductase] + Oxygen <=> 11-Deoxycorticosterone + [Oxidized NADPH---hemoprotein reductase] + H2O (R02213, EC 1.14.14.16). Catalysed by steroid 21-monooxygenase: 121921953.
(2) 11-Deoxycorticosterone => Corticosterone. 11-Deoxycorticosterone + 2 Reduced ferredoxin + Oxygen + 2 H+ <=> Corticosterone + 2 Oxidized ferredoxin + H2O (R03851, EC 1.14.15.4). Catalysed by steroid 11beta-monooxygenase: 121929727.
(3) Corticosterone => 18-Hydroxycorticosterone. Reaction R03262. No gene is listed for this step.
(4) 18-Hydroxycorticosterone => Aldosterone. Reaction R03263. No gene is listed for this step.

## Further reactions
  Pregnenolone => 21-Hydroxypregnenolone. Pregnenolone + [Reduced NADPH---hemoprotein reductase] + Oxygen <=> 21-Hydroxypregnenolone + [Oxidized NADPH---hemoprotein reductase] + H2O (R03784, EC 1.14.14.16). Catalysed by steroid 21-monooxygenase: 121921953.
  21-Hydroxypregnenolone => 11-Deoxycorticosterone. 21-Hydroxypregnenolone + NAD+ <=> 11-Deoxycorticosterone + NADH + H+ (R04163, EC 1.1.1.145, 5.3.3.1). Catalysed by 3beta-hydroxy-Delta5-steroid dehydrogenase / steroid Delta-isomerase: 121922906.
  11-Deoxycorticosterone => 5alpha-Dihydrodeoxycorticosterone. 11-Deoxycorticosterone + NADPH + H+ <=> 5alpha-Dihydrodeoxycorticosterone + NADP+ (R08954, EC 1.3.1.22). Catalysed by 3-oxo-5-alpha-steroid 4-dehydrogenase 1: SRD5A1; 3-oxo-5-alpha-steroid 4-dehydrogenase 2: SRD5A2; 3-oxo-5-alpha-steroid 4-dehydrogenase 3 / polyprenol reductase: SRD5A3.
  Pregnenolone => 3beta-Hydroxypregn-5-en-20-one sulfate. Pregnenolone + Sulfate <=> 3beta-Hydroxypregn-5-en-20-one sulfate + H2O (R08942, EC 3.1.6.2). Catalysed by steryl-sulfatase: STS (121925499).
  Pregnenolone => 7alpha-Hydroxypregnenolone. Pregnenolone + NADPH + H+ + Oxygen <=> 7alpha-Hydroxypregnenolone + NADP+ + H2O (R08943, EC 1.14.14.29). Catalysed by 25/26-hydroxycholesterol 7alpha-hydroxylase: 121927910.
  17alpha-Hydroxypregnenolone => 17alpha,21-Dihydroxypregnenolone. 17alpha-Hydroxypregnenolone + [Reduced NADPH---hemoprotein reductase] + Oxygen <=> 17alpha,21-Dihydroxypregnenolone + [Oxidized NADPH---hemoprotein reductase] + H2O (R04675, EC 1.14.14.16). Catalysed by steroid 21-monooxygenase: 121921953.
  17alpha,21-Dihydroxypregnenolone => 11-Deoxycortisol. 11-Deoxycortisol + H+ + NADH <=> 17alpha,21-Dihydroxypregnenolone + NAD+ (R04849, EC 1.1.1.145, 5.3.3.1). Catalysed by 3beta-hydroxy-Delta5-steroid dehydrogenase / steroid Delta-isomerase: 121922906.
  17alpha,21-Dihydroxypregnenolone => 11beta,17alpha,21-Trihydroxypregnenolone. 17alpha,21-Dihydroxypregnenolone + 2 Reduced ferredoxin + Oxygen + 2 H+ <=> 11beta,17alpha,21-Trihydroxypregnenolone + 2 Oxidized ferredoxin + H2O (R04850, EC 1.14.15.4). Catalysed by steroid 11beta-monooxygenase: 121929727.
  11beta,17alpha,21-Trihydroxypregnenolone => Cortisol. Cortisol + H+ + NADH <=> 11beta,17alpha,21-Trihydroxypregnenolone + NAD+ (R02840, EC 1.1.1.145, 5.3.3.1). Catalysed by 3beta-hydroxy-Delta5-steroid dehydrogenase / steroid Delta-isomerase: 121922906.
  Cortisol => Dihydrocortisol. Dihydrocortisol + NADP+ <=> Cortisol + NADPH + H+ (R02841, EC 1.3.1.3). Catalysed by 3-oxo-5-beta-steroid 4-dehydrogenase: AKR1D1 (121931010).
  11beta-Hydroxyandrost-4-ene-3,17-dione => Adrenosterone. 11beta-Hydroxyandrost-4-ene-3,17-dione + NADP+ <=> Adrenosterone + NADPH + H+ (R04758, EC 1.1.1.146). Catalysed by corticosteroid 11-beta-dehydrogenase isozyme 1: 121916428, HSD11B1, HSD11B1L.
  11beta-Hydroxyandrost-4-ene-3,17-dione => 11beta,17beta-Dihydroxy-4-androsten-3-one. 11beta,17beta-Dihydroxy-4-androsten-3-one + NAD+ <=> 11beta-Hydroxyandrost-4-ene-3,17-dione + NADH + H+ (R08945, EC 1.1.1.62). Catalysed by 17beta-estradiol 17-dehydrogenase / very-long-chain 3-oxoacyl-CoA reductase: 121915202, HSD17B12 (121927711); 17beta-estradiol 17-dehydrogenase / 3alpha(17beta)-hydroxysteroid dehydrogenase (NAD+): HSD17B2; 17beta-estradiol 17-dehydrogenase / all-trans-retinol dehydrogenase (NAD+) / 3alpha(17beta)-hydroxysteroid dehydrogenase (NAD+): 121923187; 17beta-estradiol 17-dehydrogenase / 3alpha(17beta)-hydroxysteroid dehydrogenase (NAD+) / 3-oxoacyl-[acyl-carrier protein] reductase alpha subunit: HSD17B8; 17beta-estradiol 17-dehydrogenase / 3beta-hydroxysteroid 3-dehydrogenase: HSD17B7 (121929890).
  11beta-Hydroxyandrost-4-ene-3,17-dione => 11beta,17beta-Dihydroxy-4-androsten-3-one. 11beta,17beta-Dihydroxy-4-androsten-3-one + NADP+ <=> 11beta-Hydroxyandrost-4-ene-3,17-dione + NADPH + H+ (R08980, EC 1.1.1.62). Catalysed by 17beta-estradiol 17-dehydrogenase / very-long-chain 3-oxoacyl-CoA reductase: 121915202, HSD17B12; 17beta-estradiol 17-dehydrogenase / 3alpha(17beta)-hydroxysteroid dehydrogenase (NAD+): HSD17B2; 17beta-estradiol 17-dehydrogenase / all-trans-retinol dehydrogenase (NAD+) / 3alpha(17beta)-hydroxysteroid dehydrogenase (NAD+): 121923187; 17beta-estradiol 17-dehydrogenase / 3alpha(17beta)-hydroxysteroid dehydrogenase (NAD+) / 3-oxoacyl-[acyl-carrier protein] reductase alpha subunit: HSD17B8; 17beta-estradiol 17-dehydrogenase / 3beta-hydroxysteroid 3-dehydrogenase: HSD17B7.
  17alpha-Hydroxyprogesterone => 21-Deoxycortisol. 17alpha-Hydroxyprogesterone + 2 Reduced ferredoxin + Oxygen + 2 H+ <=> 21-Deoxycortisol + 2 Oxidized ferredoxin + H2O (R03329, EC 1.14.15.4). Catalysed by steroid 11beta-monooxygenase: 121929727.
  21-Deoxycortisol => Cortisol. 21-Deoxycortisol + [Reduced NADPH---hemoprotein reductase] + Oxygen <=> Cortisol + [Oxidized NADPH---hemoprotein reductase] + H2O (R02838, EC 1.14.14.16). Catalysed by steroid 21-monooxygenase: 121921953.
  21-Deoxycortisol => 11beta-Hydroxyandrost-4-ene-3,17-dione. 21-Deoxycortisol + [Reduced NADPH---hemoprotein reductase] + Oxygen <=> 11beta-Hydroxyandrost-4-ene-3,17-dione + Acetate + [Oxidized NADPH---hemoprotein reductase] + H2O (R13460, EC 1.14.14.32). Catalysed by steroid 17alpha-monooxygenase / 17alpha-hydroxyprogesterone deacetylase: 121925460.
  17alpha-Hydroxyprogesterone => Androstenedione. 17alpha-Hydroxyprogesterone + [Reduced NADPH---hemoprotein reductase] + Oxygen <=> Androstenedione + Acetate + [Oxidized NADPH---hemoprotein reductase] + H2O (R08518, EC 1.14.14.32). Catalysed by steroid 17alpha-monooxygenase / 17alpha-hydroxyprogesterone deacetylase: 121925460.
  Androstenedione => 5beta-Androstane-3,17-dione. 5beta-Androstane-3,17-dione + NADP+ <=> H+ + NADPH + Androstenedione (R01835, EC 1.3.1.3). Catalysed by 3-oxo-5-beta-steroid 4-dehydrogenase: AKR1D1.
  Etiocholanolone => Etiocholan-3alpha-ol-17-one 3-glucuronide. Etiocholanolone + UDP-glucuronate <=> Etiocholan-3alpha-ol-17-one 3-glucuronide + UDP (R04352, EC 2.4.1.17). Catalysed by glucuronosyltransferase: 121921380, 121921383, 121921388, 121935791.
  Androstenedione => 11beta-Hydroxyandrost-4-ene-3,17-dione. 2 Reduced adrenal ferredoxin + Androstenedione + Oxygen + 2 H+ <=> 11beta-Hydroxyandrost-4-ene-3,17-dione + 2 Oxidized adrenal ferredoxin + H2O (R02725, EC 1.14.15.4). Catalysed by steroid 11beta-monooxygenase: 121929727.
  Androstenedione => 5alpha-Androstane-3,17-dione. 5alpha-Androstane-3,17-dione + NADP+ <=> Androstenedione + NADPH + H+ (R10242, EC 1.3.1.22). Catalysed by 3-oxo-5-alpha-steroid 4-dehydrogenase 1: SRD5A1; 3-oxo-5-alpha-steroid 4-dehydrogenase 2: SRD5A2; 3-oxo-5-alpha-steroid 4-dehydrogenase 3 / polyprenol reductase: SRD5A3.
  5alpha-Androstane-3,17-dione => Androsterone. Androsterone + NAD+ <=> 5alpha-Androstane-3,17-dione + NADH + H+ (R02476, EC 1.1.1.239, 1.1.1.-). Catalysed by 17beta-estradiol 17-dehydrogenase / all-trans-retinol dehydrogenase (NAD+) / 3alpha(17beta)-hydroxysteroid dehydrogenase (NAD+): 121923187; 11-cis-retinol dehydrogenase / 3alpha-hydroxysteroid dehydrogenase: RDH5; retinol dehydrogenase / 3alpha-hydroxysteroid dehydrogenase: DHRS9.
  Androsterone => Androsterone glucuronide. Androsterone + UDP-glucuronate <=> Androsterone glucuronide + UDP (R02478, EC 2.4.1.17). Catalysed by glucuronosyltransferase: 121921380, 121921383, 121921388, 121935791.
  5alpha-Androstane-3,17-dione => Dihydrotestosterone. 5alpha-Androstane-3,17-dione + NADPH + H+ <=> Dihydrotestosterone + NADP+ (R13220, EC 1.1.1.64). Catalysed by testosterone 17beta-dehydrogenase (NADP+): HSD17B3.
  Cholesterol => Cholesterol sulfate. Cholesterol + Sulfate <=> Cholesterol sulfate + H2O (R08941, EC 3.1.6.2). Catalysed by steryl-sulfatase: STS.
  20alpha-Hydroxycholesterol => 17alpha,20alpha-Dihydroxycholesterol. 20alpha-Hydroxycholesterol + [Reduced NADPH---hemoprotein reductase] + Oxygen <=> 17alpha,20alpha-Dihydroxycholesterol + [Oxidized NADPH---hemoprotein reductase] + H2O (R04853, EC 1.14.14.19). Catalysed by steroid 17alpha-monooxygenase / 17alpha-hydroxyprogesterone deacetylase: 121925460.
  17alpha,20alpha-Dihydroxycholesterol => 4-Methylpentanal + 17alpha-Hydroxypregnenolone. 17alpha,20alpha-Dihydroxycholesterol + 2 Oxygen + 4 H+ + 4 Reduced adrenal ferredoxin <=> 17alpha-Hydroxypregnenolone + 4-Methylpentanal + 3 H2O + 4 Oxidized adrenal ferredoxin (R04676, EC 1.14.15.6). Catalysed by cholesterol monooxygenase (side-chain-cleaving): 121934581.
  Progesterone => 5alpha-Pregnane-3,20-dione. 5alpha-Pregnane-3,20-dione + NADP+ <=> Progesterone + NADPH + H+ (R02208, EC 1.3.1.22). Catalysed by 3-oxo-5-alpha-steroid 4-dehydrogenase 1: SRD5A1; 3-oxo-5-alpha-steroid 4-dehydrogenase 2: SRD5A2; 3-oxo-5-alpha-steroid 4-dehydrogenase 3 / polyprenol reductase: SRD5A3.
  Allopregnanolone => 5alpha-Pregnane-3alpha,17alpha-diol-20-one. Allopregnanolone + [Reduced NADPH---hemoprotein reductase] + Oxygen <=> 5alpha-Pregnane-3alpha,17alpha-diol-20-one + [Oxidized NADPH---hemoprotein reductase] + H2O (R13213, EC 1.14.14.19). Catalysed by steroid 17alpha-monooxygenase / 17alpha-hydroxyprogesterone deacetylase: 121925460.
  5alpha-Pregnane-3,20-dione => 5alpha-Pregnan-17alpha-ol-3,20-dione. 5alpha-Pregnane-3,20-dione + [Reduced NADPH---hemoprotein reductase] + Oxygen <=> 5alpha-Pregnan-17alpha-ol-3,20-dione + [Oxidized NADPH---hemoprotein reductase] + H2O (R13212, EC 1.14.14.19). Catalysed by steroid 17alpha-monooxygenase / 17alpha-hydroxyprogesterone deacetylase: 121925460.
  Progesterone <=> 5beta-Pregnane-3,20-dione. 5beta-Pregnane-3,20-dione + Acceptor <=> Progesterone + Reduced acceptor (R02215, EC 1.3.99.6). Catalysed by 3-oxo-5-beta-steroid 4-dehydrogenase: AKR1D1.
  Progesterone => 11beta-Hydroxyprogesterone. Progesterone + 2 Reduced ferredoxin + Oxygen + 2 H+ <=> 11beta-Hydroxyprogesterone + 2 Oxidized ferredoxin + H2O (R02218, EC 1.14.15.4). Catalysed by steroid 11beta-monooxygenase: 121929727.
  11beta-Hydroxyprogesterone => Corticosterone. 11beta-Hydroxyprogesterone + [Reduced NADPH---hemoprotein reductase] + Oxygen <=> Corticosterone + [Oxidized NADPH---hemoprotein reductase] + H2O (R03849, EC 1.14.14.16). Catalysed by steroid 21-monooxygenase: 121921953.
  Corticosterone => 11-Dehydrocorticosterone. Corticosterone + NAD+ <=> 11-Dehydrocorticosterone + NADH + H+ (R03847, EC 1.1.1.-). Catalysed by corticosteroid 11-beta-dehydrogenase isozyme 2: HSD11B2.
  Corticosterone => 11-Dehydrocorticosterone. Corticosterone + NADP+ <=> 11-Dehydrocorticosterone + NADPH + H+ (R03848, EC 1.1.1.146). Catalysed by corticosteroid 11-beta-dehydrogenase isozyme 1: 121916428, HSD11B1, HSD11B1L.
  11beta-Hydroxyprogesterone => 21-Deoxycortisol. 21-Deoxycortisol + [Oxidized NADPH---hemoprotein reductase] + H2O <=> 11beta-Hydroxyprogesterone + [Reduced NADPH---hemoprotein reductase] + Oxygen (R04852, EC 1.14.14.19). Catalysed by steroid 17alpha-monooxygenase / 17alpha-hydroxyprogesterone deacetylase: 121925460.
  Progesterone => 5beta-Pregnane-3,20-dione. Progesterone + NADPH + H+ <=> 5beta-Pregnane-3,20-dione + NADP+ (R02219, EC 1.3.1.3). Catalysed by 3-oxo-5-beta-steroid 4-dehydrogenase: AKR1D1.
  Dehydroepiandrosterone sulfate => Dehydroepiandrosterone. Dehydroepiandrosterone sulfate + H2O <=> Dehydroepiandrosterone + Sulfate (R03404, EC 3.1.6.2). Catalysed by steryl-sulfatase: STS.
  Androstenediol => Testosterone. Testosterone + H+ + NADH <=> Androstenediol + NAD+ (R02499, EC 1.1.1.145, 5.3.3.1). Catalysed by 3beta-hydroxy-Delta5-steroid dehydrogenase / steroid Delta-isomerase: 121922906.
  Testosterone => 5beta-Dihydrotestosterone. 5beta-Dihydrotestosterone + NADP+ <=> Testosterone + NADPH + H+ (R02498, EC 1.3.1.3). Catalysed by 3-oxo-5-beta-steroid 4-dehydrogenase: AKR1D1.
  Testosterone => 19-Hydroxytestosterone. Testosterone + [Reduced NADPH---hemoprotein reductase] + Oxygen <=> 19-Hydroxytestosterone + [Oxidized NADPH---hemoprotein reductase] + H2O (R02501, EC 1.14.14.14). Catalysed by aromatase: 121934532.
  19-Hydroxytestosterone => 19-Oxotestosterone. 19-Hydroxytestosterone + [Reduced NADPH---hemoprotein reductase] + Oxygen <=> 19-Oxotestosterone + [Oxidized NADPH---hemoprotein reductase] + 2 H2O (R04761, EC 1.14.14.14). Catalysed by aromatase: 121934532.
  19-Oxotestosterone => Estradiol-17beta. 19-Oxotestosterone + Oxygen + [Reduced NADPH---hemoprotein reductase] <=> Estradiol-17beta + Formate + [Oxidized NADPH---hemoprotein reductase] + H2O (R03087, EC 1.14.14.14). Catalysed by aromatase: 121934532.
  Estradiol-17beta <=> Estrone. Estradiol-17beta + NAD+ <=> Estrone + NADH + H+ (R02352, EC 1.1.1.62). Catalysed by 17beta-estradiol 17-dehydrogenase / very-long-chain 3-oxoacyl-CoA reductase: 121915202, HSD17B12; 17beta-estradiol 17-dehydrogenase / 3alpha(17beta)-hydroxysteroid dehydrogenase (NAD+): HSD17B2; 17beta-estradiol 17-dehydrogenase / all-trans-retinol dehydrogenase (NAD+) / 3alpha(17beta)-hydroxysteroid dehydrogenase (NAD+): 121923187; 17beta-estradiol 17-dehydrogenase / 3alpha(17beta)-hydroxysteroid dehydrogenase (NAD+) / 3-oxoacyl-[acyl-carrier protein] reductase alpha subunit: HSD17B8; 17beta-estradiol 17-dehydrogenase / 3beta-hydroxysteroid 3-dehydrogenase: HSD17B7.
  2-Hydroxyestrone => 2-Methoxyestrone. 2-Hydroxyestrone + S-Adenosyl-L-methionine <=> 2-Methoxyestrone + S-Adenosyl-L-homocysteine (R04762, EC 2.1.1.6). Catalysed by catechol O-methyltransferase: COMT (121916474), TOMT (121926899).
  2-Methoxyestrone => 2-Methoxyestrone 3-glucuronide. 2-Methoxyestrone + UDP-glucuronate <=> 2-Methoxyestrone 3-glucuronide + UDP (R04353, EC 2.4.1.17). Catalysed by glucuronosyltransferase: 121921380, 121921383, 121921388, 121935791.
  Estrone => Estrone glucuronide. Estrone + UDP-glucuronate <=> Estrone glucuronide + UDP (R02358, EC 2.4.1.17). Catalysed by glucuronosyltransferase: 121921380, 121921383, 121921388, 121935791.
  Estradiol-17beta <=> Estrone. Estradiol-17beta + NADP+ <=> Estrone + NADPH + H+ (R02353, EC 1.1.1.62). Catalysed by 17beta-estradiol 17-dehydrogenase / very-long-chain 3-oxoacyl-CoA reductase: 121915202, HSD17B12; 17beta-estradiol 17-dehydrogenase / 3alpha(17beta)-hydroxysteroid dehydrogenase (NAD+): HSD17B2; 17beta-estradiol 17-dehydrogenase / all-trans-retinol dehydrogenase (NAD+) / 3alpha(17beta)-hydroxysteroid dehydrogenase (NAD+): 121923187; 17beta-estradiol 17-dehydrogenase / 3alpha(17beta)-hydroxysteroid dehydrogenase (NAD+) / 3-oxoacyl-[acyl-carrier protein] reductase alpha subunit: HSD17B8; 17beta-estradiol 17-dehydrogenase / 3beta-hydroxysteroid 3-dehydrogenase: HSD17B7.
  Estradiol-17beta => 2-Hydroxyestradiol. Estradiol-17beta + H+ + Oxygen + NADH <=> 2-Hydroxyestradiol + NAD+ + H2O (R03088, EC 1.14.14.1). Catalysed by cytochrome P450 family 1 subfamily B1: 121924964.
  2-Hydroxyestradiol => 2-Methoxy-17beta-estradiol. 2-Hydroxyestradiol + S-Adenosyl-L-methionine <=> 2-Methoxy-17beta-estradiol + S-Adenosyl-L-homocysteine (R04764, EC 2.1.1.6). Catalysed by catechol O-methyltransferase: COMT, TOMT.
  2-Methoxy-17beta-estradiol => 2-Methoxy-estradiol-17beta 3-glucuronide. 2-Methoxy-17beta-estradiol + UDP-glucuronate <=> 2-Methoxy-estradiol-17beta 3-glucuronide + UDP (R04354, EC 2.4.1.17). Catalysed by glucuronosyltransferase: 121921380, 121921383, 121921388, 121935791.
  Estriol <=> 16alpha-Hydroxyestrone. Estriol + NAD+ <=> 16alpha-Hydroxyestrone + NADH + H+ (R04681, EC 1.1.1.62). Catalysed by 17beta-estradiol 17-dehydrogenase / very-long-chain 3-oxoacyl-CoA reductase: 121915202, HSD17B12; 17beta-estradiol 17-dehydrogenase / 3alpha(17beta)-hydroxysteroid dehydrogenase (NAD+): HSD17B2; 17beta-estradiol 17-dehydrogenase / all-trans-retinol dehydrogenase (NAD+) / 3alpha(17beta)-hydroxysteroid dehydrogenase (NAD+): 121923187; 17beta-estradiol 17-dehydrogenase / 3alpha(17beta)-hydroxysteroid dehydrogenase (NAD+) / 3-oxoacyl-[acyl-carrier protein] reductase alpha subunit: HSD17B8; 17beta-estradiol 17-dehydrogenase / 3beta-hydroxysteroid 3-dehydrogenase: HSD17B7.
  Estriol <=> 16alpha-Hydroxyestrone. Estriol + NADP+ <=> 16alpha-Hydroxyestrone + NADPH + H+ (R04682, EC 1.1.1.62). Catalysed by 17beta-estradiol 17-dehydrogenase / very-long-chain 3-oxoacyl-CoA reductase: 121915202, HSD17B12; 17beta-estradiol 17-dehydrogenase / 3alpha(17beta)-hydroxysteroid dehydrogenase (NAD+): HSD17B2; 17beta-estradiol 17-dehydrogenase / all-trans-retinol dehydrogenase (NAD+) / 3alpha(17beta)-hydroxysteroid dehydrogenase (NAD+): 121923187; 17beta-estradiol 17-dehydrogenase / 3alpha(17beta)-hydroxysteroid dehydrogenase (NAD+) / 3-oxoacyl-[acyl-carrier protein] reductase alpha subunit: HSD17B8; 17beta-estradiol 17-dehydrogenase / 3beta-hydroxysteroid 3-dehydrogenase: HSD17B7.
  Estriol => 16-Glucuronide-estriol. UDP-glucuronate + Estriol <=> UDP + 16-Glucuronide-estriol (R04683, EC 2.4.1.17). Catalysed by glucuronosyltransferase: 121921380, 121921383, 121921388, 121935791.
  Estradiol-17beta => 2-Hydroxyestradiol. Estradiol-17beta + H+ + Oxygen + NADPH <=> 2-Hydroxyestradiol + NADP+ + H2O (R03090, EC 1.14.14.1). Catalysed by cytochrome P450 family 1 subfamily B1: 121924964.
  Estradiol-17beta => Estradiol-17beta 3-glucuronide. Estradiol-17beta + UDP-glucuronate <=> Estradiol-17beta 3-glucuronide + UDP (R03091, EC 2.4.1.17). Catalysed by glucuronosyltransferase: 121921380, 121921383, 121921388, 121935791.
  Testosterone => Testosterone glucuronide. Testosterone + UDP-glucuronate <=> Testosterone glucuronide + UDP (R02502, EC 2.4.1.17). Catalysed by glucuronosyltransferase: 121921380, 121921383, 121921388, 121935791.
  16alpha-Hydroxydehydroepiandrosterone => 16alpha-Hydroxyandrost-4-ene-3,17-dione. 16alpha-Hydroxyandrost-4-ene-3,17-dione + H+ + NADH <=> 16alpha-Hydroxydehydroepiandrosterone + NAD+ (R04678, EC 1.1.1.145, 5.3.3.1). Catalysed by 3beta-hydroxy-Delta5-steroid dehydrogenase / steroid Delta-isomerase: 121922906.
  Dehydroepiandrosterone => 7alpha-Hydroxydehydroepiandrosterone. Dehydroepiandrosterone + Oxygen + [Reduced NADPH---hemoprotein reductase] <=> 7alpha-Hydroxydehydroepiandrosterone + [Oxidized NADPH---hemoprotein reductase] + H2O (R08961, EC 1.14.14.23). Catalysed by cholesterol 7alpha-monooxygenase: 121927812.
  Aldosterone => 11beta,21-Dihydroxy-3,20-oxo-5beta-pregnan-18-al. 11beta,21-Dihydroxy-3,20-oxo-5beta-pregnan-18-al + NADP+ <=> Aldosterone + NADPH + H+ (R03713, EC 1.3.1.3). Catalysed by 3-oxo-5-beta-steroid 4-dehydrogenase: AKR1D1.
  Cortisone => 17alpha,21-Dihydroxy-5beta-pregnane-3,11,20-trione. 17alpha,21-Dihydroxy-5beta-pregnane-3,11,20-trione + NADP+ <=> Cortisone + NADPH + H+ (R02893, EC 1.3.1.3). Catalysed by 3-oxo-5-beta-steroid 4-dehydrogenase: AKR1D1.
  Tetrahydrocorticosterone => 3alpha,21-Dihydroxy-5beta-pregnane-11,20-dione. Tetrahydrocorticosterone + NADP+ <=> 3alpha,21-Dihydroxy-5beta-pregnane-11,20-dione + NADPH + H+ (R04840, EC 1.1.1.146). Catalysed by corticosteroid 11-beta-dehydrogenase isozyme 1: 121916428, HSD11B1, HSD11B1L.

## Modules complete in this genome
  Steroid hormone biosynthesis, cholesterol => pregnenolone => progesterone (M00107)
  C21-Steroid hormone biosynthesis, progesterone => cortisol/cortisone (M00109)
  C19/C18-Steroid hormone biosynthesis, pregnenolone => androstenedione => estrone (M00110)
  C19-Steroid hormone biosynthesis (androgen backdoor pathway), pregnenolone => androsterone => dihydrotestosterone (M00977)
  C19-Steroid hormone biosynthesis, pregnenolone => testosterone => dihydrotestosterone (M00976)
